Organism: Rattus norvegicus (translated from human by orthology)

Regulation collected from pathway and interaction resources:
- Clk3 (Dual specificity protein kinase CLK3) acts on [this gene product] [HPRD, HuRI, IntAct, PhosphoPoint, SPIKE; PMID 16189514, 25416956, 31515488, 32296183]
- A0A0G2JSI8 regulates transcription of [this gene product] [HTRIdb; PMID 20610535]
- Foxp3 regulates transcription of [this gene product] [HTRIdb; PMID 20554955]
- Binding partners, no direction known: Clk2 [HINT, HuRI, IntAct; PMID 33961781, 25416956, 31515488, 32296183]

Target: Rsrp1
Identifier: Q5U2S0
Protein name: Arginine/serine-rich protein 1